Pathway: Thiamine metabolism - Polaromonas vacuolata
KEGG pathway pvac00730
Organism: Polaromonas vacuolata (Prokaryotes > Bacteria > Betaproteobacteria > Polaromonas)
The steps and any description are KEGG's general ones. This genome's genes are matched to them by orthology.
Class: Metabolism > Metabolism of cofactors and vitamins

Thiamine biosynthesis, prokaryotes, AIR (+ DXP/glycine) => TMP/TPP (module M00895, partly present)
1. Sulfur-carrier protein => Adenylyl-[sulfur-carrier protein]. Reaction R07459. No gene is listed for this step.
2. Adenylyl-[sulfur-carrier protein] => Thiocarboxy-[sulfur-carrier protein]. Reaction R07461. No gene is listed for this step.
3. New starting compound: Glycine => Iminoglycine. Glycine + Oxygen <=> Iminoglycine + Hydrogen peroxide (R07463, EC 1.4.3.19). Catalysed by glycine oxidase: thiO (HC248_00024).
4. 1-Deoxy-D-xylulose 5-phosphate + Iminoglycine + Thiocarboxy-[sulfur-carrier protein] => 2-[(2R,5Z)-2-Carboxy-4-methylthiazol-5(2H)-ylidene]ethyl phosphate. 1-Deoxy-D-xylulose 5-phosphate + Iminoglycine + Thiocarboxy-[sulfur-carrier protein] <=> 2-[(2R,5Z)-2-Carboxy-4-methylthiazol-5(2H)-ylidene]ethyl phosphate + Sulfur-carrier protein + 2 H2O (R10247, EC 2.8.1.10). Catalysed by thiazole synthase: thiG (HC248_00022).
5. 2-[(2R,5Z)-2-Carboxy-4-methylthiazol-5(2H)-ylidene]ethyl phosphate => 2-(2-Carboxy-4-methylthiazol-5-yl)ethyl phosphate. Reaction R09977. No gene is listed for this step.
6. New starting compound: Aminoimidazole ribotide => 4-Amino-2-methyl-5-(phosphooxymethyl)pyrimidine. Aminoimidazole ribotide + S-Adenosyl-L-methionine <=> 4-Amino-2-methyl-5-(phosphooxymethyl)pyrimidine + 5'-Deoxyadenosine + L-Methionine + Formate + CO (R03472, EC 4.1.99.17). Catalysed by phosphomethylpyrimidine synthase: thiC (HC248_00025).
7. 4-Amino-2-methyl-5-(phosphooxymethyl)pyrimidine => 4-Amino-5-hydroxymethyl-2-methylpyrimidine diphosphate. ATP + 4-Amino-2-methyl-5-(phosphooxymethyl)pyrimidine <=> ADP + 4-Amino-5-hydroxymethyl-2-methylpyrimidine diphosphate (R04509, EC 2.7.4.7). Catalysed by hydroxymethylpyrimidine/phosphomethylpyrimidine kinase: thiD_1 (HC248_01495), thiD_2 (HC248_03050).
8. 4-Amino-5-hydroxymethyl-2-methylpyrimidine diphosphate + 2-(2-Carboxy-4-methylthiazol-5-yl)ethyl phosphate => Thiamin monophosphate. 4-Amino-5-hydroxymethyl-2-methylpyrimidine diphosphate + 2-(2-Carboxy-4-methylthiazol-5-yl)ethyl phosphate <=> Thiamin monophosphate + Diphosphate + CO2 (R10712, EC 2.5.1.3). Catalysed by thiamine-phosphate pyrophosphorylase: thiE (HC248_00021).
9. Thiamin monophosphate => Thiamin diphosphate. ATP + Thiamin monophosphate <=> ADP + Thiamin diphosphate (R00617, EC 2.7.4.16). Catalysed by thiamine-monophosphate kinase: thiL (HC248_03357).

Thiamine salvage pathway, HMP/HET => TMP (module M00899, partly present)
1. 5-(2-Hydroxyethyl)-4-methylthiazole => 4-Methyl-5-(2-phosphooxyethyl)thiazole. Reaction R04448. No gene is listed for this step.
2. New starting compound: 4-Amino-5-hydroxymethyl-2-methylpyrimidine => 4-Amino-2-methyl-5-(phosphooxymethyl)pyrimidine. ATP + 4-Amino-5-hydroxymethyl-2-methylpyrimidine <=> ADP + 4-Amino-2-methyl-5-(phosphooxymethyl)pyrimidine (R03471, EC 2.7.1.49). Catalysed by hydroxymethylpyrimidine/phosphomethylpyrimidine kinase: thiD_1, thiD_2.
3. 4-Amino-2-methyl-5-(phosphooxymethyl)pyrimidine => 4-Amino-5-hydroxymethyl-2-methylpyrimidine diphosphate. Reaction R04509 (thiD_1, thiD_2), as in step 7 of module M00895.
4. 4-Amino-5-hydroxymethyl-2-methylpyrimidine diphosphate + 4-Methyl-5-(2-phosphooxyethyl)thiazole => Thiamin monophosphate. 4-Amino-5-hydroxymethyl-2-methylpyrimidine diphosphate + 4-Methyl-5-(2-phosphooxyethyl)thiazole <=> Diphosphate + Thiamin monophosphate (R03223, EC 2.5.1.3). Catalysed by thiamine-phosphate pyrophosphorylase: thiE.

Further reactions
  Thiamin monophosphate => Thiamine. Thiamin monophosphate + H2O <=> Thiamine + Orthophosphate (R02135, EC 3.1.3.1, 3.1.3.100). Catalysed by alkaline phosphatase: phoA (HC248_03372); ribosome biogenesis GTPase / thiamine phosphate phosphatase: rsgA (HC248_00987).
  Thiamin diphosphate => Thiamin monophosphate. Thiamin diphosphate + H2O <=> Thiamin monophosphate + Orthophosphate (R00615, EC 3.6.1.-). Catalysed by ribosome biogenesis GTPase / thiamine phosphate phosphatase: rsgA.
  Thiamin diphosphate => Thiamin triphosphate. Thiamin diphosphate + ADP <=> Thiamin triphosphate + AMP (R11319, EC 2.7.4.3). Catalysed by adenylate kinase: adk (HC248_01648).
  D-Glyceraldehyde 3-phosphate + Pyruvate => 1-Deoxy-D-xylulose 5-phosphate. Pyruvate + D-Glyceraldehyde 3-phosphate <=> 1-Deoxy-D-xylulose 5-phosphate + CO2 (R05636, EC 2.2.1.7). Catalysed by 1-deoxy-D-xylulose-5-phosphate synthase: dxs (HC248_01016).
  [Enzyme]-cysteine + L-Cysteine => [Enzyme]-S-sulfanylcysteine. [Enzyme]-cysteine + L-Cysteine <=> [Enzyme]-S-sulfanylcysteine + L-Alanine (R07460, EC 2.8.1.7). Catalysed by cysteine desulfurase: iscS (HC248_02387).
